Organism: Mycobacteroides abscessus ATCC 19977, genome GCF_000069185.1 (Actinomycetota); 7 of 9 orthologous groups of one pathway present.

- NadB, Aspartate oxidase (COG0029; EC 1.4.3.16): MAB_RS13570 (WP_005111211.1, 521 aa)
  L-aspartate + O2 = iminosuccinate + H2O2
- NadA, Quinolinate synthase (COG0379; EC 2.5.1.72): MAB_RS13575 (WP_012296580.1, 342 aa)
  iminosuccinate + dihydroxyacetone phosphate = quinolinate + phosphate + 2 H2O + H(+)
- NadC, Nicotinate-nucleotide pyrophosphorylase (COG0157; EC 2.4.2.19): MAB_RS13565 (WP_005082204.1, 288 aa)
  nicotinate beta-D-ribonucleotide + CO2 + diphosphate = quinolinate + 5-phospho-alpha-D-ribose 1-diphosphate + 2 H(+)
- PncB, Nicotinate phosphoribosyltransferase (COG1488; EC 6.3.4.21): MAB_RS07605 (WP_005093052.1, 434 aa)
  5-phospho-alpha-D-ribose 1-diphosphate + nicotinate + ATP + H2O = nicotinate beta-D-ribonucleotide + ADP + phosphate + diphosphate
- NadD, Nicotinate mononucleotide adenylyltransferase (COG1057; EC 2.7.7.18): MAB_RS08360 (WP_012296447.1, 211 aa)
  nicotinate beta-D-ribonucleotide + ATP + H(+) = deamido-NAD(+) + diphosphate
- NadE, NAD+ synthase (COG0171; EC 6.3.1.5): MAB_RS17340 (WP_005081185.1, 273 aa)
  deamido-NAD(+) + NH4(+) + ATP = AMP + diphosphate + NAD(+) + H(+)
- PncC, Nicotinamide mononucleotide deamidase (COG1546; EC 3.5.1.42): MAB_RS12455 (WP_005110991.1, 420 aa)
  beta-nicotinamide D-ribonucleotide + H2O = nicotinate beta-D-ribonucleotide + NH4(+)
Not found in this genome: NadR (COG1056), NadR3 (COG3172)

Pathway or system: NAD biosynthesis.
